Organism: Pseudomonas azotoformans. Proteins placed by automatic annotation (unreviewed entries).

Member: D-alanine--D-alanine ligase (EC 6.3.2.4). Genes: ddl (BLL37_25150, A0A1V2J7Q7), ddl (BLL37_26360, A0A1V2JA66)
  2 D-alanine + ATP = D-alanyl-D-alanine + ADP + phosphate + H(+) [RHEA:11224]
Member: UDP-N-acetylmuramate dehydrogenase (EC 1.3.1.98). Genes: murB (BLL37_23560, A0A1V2J9S8)
  UDP-N-acetyl-alpha-D-muramate + NADP(+) = UDP-N-acetyl-3-O-(1-carboxyvinyl)-alpha-D-glucosamine + NADPH + H(+) [RHEA:12248]
Member: glutamate racemase (EC 5.1.1.3). Genes: murI (BLL37_26165, A0A1V2J8Y7)
  L-glutamate = D-glutamate [RHEA:12813]
Member: UDP-N-acetylmuramoyl-L-alanine--D-glutamate ligase (EC 6.3.2.9). Genes: murD (BLL37_25170, A0A1V2J7Q8)
  UDP-N-acetyl-alpha-D-muramoyl-L-alanine + D-glutamate + ATP = UDP-N-acetyl-alpha-D-muramoyl-L-alanyl-D-glutamate + ADP + phosphate + H(+) [RHEA:16429]
Member: UDP-N-acetylglucosamine 1-carboxyvinyltransferase (EC 2.5.1.7). Genes: murA (BLL37_25385, A0A1V2J7S9)
  phosphoenolpyruvate + UDP-N-acetyl-alpha-D-glucosamine = UDP-N-acetyl-3-O-(1-carboxyvinyl)-alpha-D-glucosamine + phosphate [RHEA:18681]
Member: UDP-N-acetylmuramate--L-alanine ligase (EC 6.3.2.8). Genes: murC (BLL37_25155, A0A1V2J853)
  UDP-N-acetyl-alpha-D-muramate + L-alanine + ATP = UDP-N-acetyl-alpha-D-muramoyl-L-alanine + ADP + phosphate + H(+) [RHEA:23372]
Member: UDP-N-acetylmuramoyl-L-alanyl-D-glutamate--2,6-diaminopimelate ligase (EC 6.3.2.13). Genes: murE (BLL37_25185, A0A1V2J875)
  UDP-N-acetyl-alpha-D-muramoyl-L-alanyl-D-glutamate + meso-2,6-diaminopimelate + ATP = UDP-N-acetyl-alpha-D-muramoyl-L-alanyl-gamma-D-glutamyl-meso-2,6-diaminopimelate + ADP + phosphate + H(+) [RHEA:23676]
Member: peptidoglycan glycosyltransferase (EC 2.4.99.28). Genes: BLL37_26560 (A0A1V2J887), mrdB (BLL37_27530, A0A1V2J8E9), ftsW (BLL37_25165, A0A1V2J9S2), BLL37_19755 (A0A1V2JBF9), BLL37_18285 (A0A1V2JEM7), BLL37_19420 (A0A1V2JF14), BLL37_10710 (A0A1V2JJ45), mtgA (BLL37_12440, A0A1V2JKY8)
  [GlcNAc-(1->4)-Mur2Ac(oyl-L-Ala-gamma-D-Glu-L-Lys-D-Ala-D-Ala)](n)-di-trans,octa-cis-undecaprenyl diphosphate + beta-D-GlcNAc-(1->4)-Mur2Ac(oyl-L-Ala-gamma-D-Glu-L-Lys-D-Ala-D-Ala)-di-trans,octa-cis-undecaprenyl diphosphate = [GlcNAc-(1->4)-Mur2Ac(oyl-L-Ala-gamma-D-Glu-L-Lys-D-Ala-D-Ala)](n+1)-di-trans,octa-cis-undecaprenyl diphosphate + di-trans,octa-cis-undecaprenyl diphosphate + H(+) [RHEA:23708]
Member: UDP-N-acetylmuramoyl-tripeptide--D-alanyl-D-alanine ligase (EC 6.3.2.10). Genes: murF (BLL37_25180, A0A1V2J7Q5)
  D-alanyl-D-alanine + UDP-N-acetyl-alpha-D-muramoyl-L-alanyl-gamma-D-glutamyl-meso-2,6-diaminopimelate + ATP = UDP-N-acetyl-alpha-D-muramoyl-L-alanyl-gamma-D-glutamyl-meso-2,6-diaminopimeloyl-D-alanyl-D-alanine + ADP + phosphate + H(+) [RHEA:28374]
Member: phospho-N-acetylmuramoyl-pentapeptide-transferase (EC 2.7.8.13). Genes: mraY (BLL37_25175, A0A1V2J7N9)
  UDP-N-acetyl-alpha-D-muramoyl-L-alanyl-gamma-D-glutamyl-meso-2,6-diaminopimeloyl-D-alanyl-D-alanine + di-trans,octa-cis-undecaprenyl phosphate = di-trans,octa-cis-undecaprenyl diphospho-N-acetyl-alpha-D-muramoyl-L-alanyl-D-glutamyl-meso-2,6-diaminopimeloyl-D-alanyl-D-alanine + UMP [RHEA:28386]
Member: undecaprenyldiphospho-muramoylpentapeptide beta-N-acetylglucosaminyltransferase (EC 2.4.1.227). Genes: murG (BLL37_25160, A0A1V2J8F8)
  di-trans,octa-cis-undecaprenyl diphospho-N-acetyl-alpha-D-muramoyl-L-alanyl-D-glutamyl-meso-2,6-diaminopimeloyl-D-alanyl-D-alanine + UDP-N-acetyl-alpha-D-glucosamine = di-trans,octa-cis-undecaprenyl diphospho-[N-acetyl-alpha-D-glucosaminyl-(1->4)]-N-acetyl-alpha-D-muramoyl-L-alanyl-D-glutamyl-meso-2,6-diaminopimeloyl-D-alanyl-D-alanine + UDP + H(+) [RHEA:31227]
Other members. Genes: BLL37_27515 (A0A1V2J6I5), mrdA (BLL37_27535, A0A1V2J6I7), BLL37_28235 (A0A1V2J6Q8), murJ (BLL37_26035, A0A1V2J857), ftsI (BLL37_25190, A0A1V2J9K0), BLL37_23890 (A0A1V2JAC8), mrdA (BLL37_09935, A0A1V2JNY5), BLL37_00920 (A0A1V2JTJ9)

Pathway: peptidoglycan biosynthesis (cell wall biogenesis) in Pseudomonas azotoformans.
